Regulation of actin cytoskeleton - Phycodurus eques (leafy seadragon)
KEGG pathway pee04810
Organism: Phycodurus eques (leafy seadragon) (Eukaryotes > Animals > Fishes > other Teleostei)
The steps and any description are KEGG's general ones. This genome's genes are matched to them by orthology.
Class: Cellular Processes > Cell motility

Interactions and regulation (reference wiring, genes placed by orthology)
  Key: -> activation, -| inhibition, => induced expression, =| repressed expression, --- binding, -+- dissociation, ..> indirect effect, -/- lost interaction, ... state change.
  1-Acyl-sn-glycerol 3-phosphate -> lpar1/lpar2b/133408060 [LPAR4]
  lpar1/lpar2b/133408060 [LPAR4] -> gna12a/gna13b/133417741 [GNA13]
  gna12a/gna13b/133417741 [GNA13] -> arhgef1/arhgef12a
  arhgef1/arhgef12a -> rhoab group (rhoab, 133408263 [RHOA], 133408288 [RHOA], 133408356 [RHOA])
  rhoab group -> rock1/rock2a/133416884 [ROCK2]; diaph2
  rhoab group -| rac1a group (rac1a, rac3b, 133414370 [RAC1], 133404601 [RAC2])
  rac1a group -> iqgap1/iqgap2; baiap2a/133417765 [BAIAP2]/zgc:158689; pak1 group (pak1, pak2b, pak4, pak5, 133413099 [PAK2], 133416000 [PAK3], 133412611 [PAK6])
  rac1a group -| the complex of 133402797 [ABI2]/133410437 [ABI2] + nckap1l/nckap1 + cyfip1/cyfip2
  pak1 group phosphorylates arhgef6/133410467 [ARHGEF7]/133410977 [ARHGEF7] and limk1a/limk2/133415802 [LIMK1]
  pak1 group -| mylk4b group (mylk4b, mylk5, mylk4a, 133417751 [MYLK], 133410432 [MYLK]) (phosphorylation)
  arhgef6/133410467 [ARHGEF7]/133410977 [ARHGEF7] -> git1; rac1a group
  arhgef6/133410467 [ARHGEF7]/133410977 [ARHGEF7] -| arhgef1/arhgef12a
  git1 -| pxnb/pxna
  mylk4b group phosphorylates myl7 group (myl7, myl9b, myl12.1, myl12.2, mylpfb, mylpfa)
  limk1a/limk2/133415802 [LIMK1] -| cfl2/cfl1/133401870 [CFL] (phosphorylation)
  the complex of 133402797 [ABI2]/133410437 [ABI2] + nckap1l/nckap1 + cyfip1/cyfip2 -| the complex of wasf1 + brk1
  the complex of wasf1 + brk1 -> arpc2 group (arpc2, arpc3, arpc4, arpc4l, arpc5b, 133409585 [ACTR2], zgc:101810, 133403115 [ACTR3], 133410325 [ACTR3], zgc:86896, 133404257 [ARPC1A_B], 133404442 [ARPC1A_B])
  baiap2a/133417765 [BAIAP2]/zgc:158689 -> wasf2
  wasf2 -> arpc2 group
  rock1/rock2a/133416884 [ROCK2] -> myl7 group
  rock1/rock2a/133416884 [ROCK2] phosphorylates slc9a1a/slc9a1b, pip5k1ca group (pip5k1ca, pip5k1bb, pip4k2aa, pikfyve, 133411927 [PIP5K], 133401260 [PIP5K], 133395751 [PIP5K], 133413995 [PIP5K], 133411797 [PIP4K2], 133408587 [PIP4K2], 133404516 [PIP4K2]) and limk1a/limk2/133415802 [LIMK1]
  rock1/rock2a/133416884 [ROCK2] -| ppp1caa group (ppp1caa, ppp1r12a, zmp:0000001167, ppp1r12c, 133400349 [PPP1C], 133412424 [PPP1C], 133418224 [PPP1C], 133397597 [PPP1C], 133409718 [PPP1R12B]) (phosphorylation)
  pip5k1ca group is linked to 133395207 [VCL]/133410155 [VCL] and actn1/133405378 [ACTN1_4] via 1-Phosphatidyl-D-myo-inositol 4,5-bisphosphate/1-Phosphatidyl-1D-myo-inositol 3,4-bisphosphate
  slc9a1a/slc9a1b -> ezra group (ezra, ezrb, 133410319 [RDX], 133410861 [RDX], 133407590 [MSN], 133415754 [MSN])
  ppp1caa group -| myl7 group (dephosphorylation)
  diaph2 -> pfn2a group (pfn2a, 133406716 [PFN], 133406840 [PFN], 133415666 [PFN])
  cxcl12a/cxcl12b -> 133410506 [CXCR4]/133411479 [CXCR4]
  133410506 [CXCR4]/133411479 [CXCR4] -> gna12a/gna13b/133417741 [GNA13]
  f2 -> f2r/133413813 [F2R]
  f2r/133413813 [F2R] -> gna12a/gna13b/133417741 [GNA13]
  133407894 [INS]/133416067 [INS]/133416094 [INS] -> egfra group (egfra, fgfr1a, fgfr2, fgfr3, fgfr4, pdgfra, pdgfrb, 133396747 [EGFR], 133413432 [FGFR1], 133415885 [PDGFRB])
  egfra group -> sos2/133403931 [SOS]
  sos2/133403931 [SOS] -> kras group (kras, rras, rras2, 133403096 [HRAS], zgc:55558, 133410351 [MRAS])
  kras group -> araf group (araf, braf, raf1a, mos); pik3cd group (pik3cd, pik3cb, pik3r1, pik3r2, zgc:158659, 133411165 [PIK3CA_B_D], 133405962 [PIK3CA_B_D], 133400156 [PIK3R1_2_3], 133406435 [PIK3R1_2_3], 133411281 [PIK3R1_2_3]); arhgef6
  araf group phosphorylates map2k1/map2k2a
  map2k1/map2k2a phosphorylates mapk1/mapk3
  mapk1/mapk3 -| rock1/rock2a/133416884 [ROCK2] (phosphorylation)
  arhgef6 -> rac1a group
  egf group (egf, fgf1a, fgf2, fgf5, fgf22, fgf18a, fgf24, fgf16, fgf6a, fgf10a, fgf8a, fgf20a, fgf8b, fgf7, fgf19, fgf21, fgf23, pdgfab, pdgfba, pdgfc, pdgfd, 133415954 [FGF1], 133400607 [FGF], 133408092 [FGF], 133396922 [FGF], 133404330 [PDGFA]) -> egfra group
  fn1a/fn1b -> itga1 group (itga1, itga2.2, itga3b, itga4, itga5, itga6a, itga6b, itga7, itga8, itga9, itga10, itga11a, itgav, zmp:0000001082, itgb1a, itgb2, itgb4, itgb5, itgb6, itgb8, 133414684 [ITGA3], 133408442 [ITGA5], 133407498 [ITGA6], 133402517 [ITGA11], 133417996 [ITGAM], 133417755 [ITGB3], 133414776 [ITGB3])
  itga1 group -> src/133408467 [SRC]; the complex of crkl/crk/133416205 [CRK] + bcar1 + ptk2aa/133401786 [PTK2]
  src/133408467 [SRC] phosphorylates arhgap35b/arhgap35a
  arhgap35b/arhgap35a -| rhoab group
  the complex of crkl/crk/133416205 [CRK] + bcar1 + ptk2aa/133401786 [PTK2] -> dock1
  dock1 -> rac1a group
  Acetylcholine -> bdkrb2 group (bdkrb2, bdkrb1, chrm3b, chrm2a, chrm3a, chrm4a, chrm5b, chrm5a)
  bdkrb2 group -> gng12a/133415335 [GNG12]
  gng12a/133415335 [GNG12] -> fgd1/fgd; pak1 group
  fgd1/fgd -> cdc42l group (cdc42l, 133401807 [CDC42], 133395482 [CDC42], 133408361 [CDC42])
  cdc42l group -> pak1 group; iqgap1/iqgap2; 133407311 [DIAPH3]/133399091 [DIAPH3]; waslb/133402949 [WASL]
  133407311 [DIAPH3]/133399091 [DIAPH3] -> baiap2a/133417765 [BAIAP2]/zgc:158689
  baiap2a/133417765 [BAIAP2]/zgc:158689 -> enah
  waslb/133402949 [WASL] -> arpc2 group
  kng1 -> bdkrb2 group
  c5 group (c5, c6.2, c7b, c7a, c8a, c8g, c9, 133411770 [C8B]) -> akt1 group (akt1, akt3a, akt3b, akt2)
  akt1 group -> rgcc/si:dkey-27i16.2 (phosphorylation)
  rgcc/si:dkey-27i16.2 -> rhoab group
  vav2 group (vav2, vav3a, tiam1b, tiam1a, 133403679 [VAV], 133411468 [VAV]) is linked to pik3cd group via Phosphatidylinositol-3,4,5-trisphosphate
  vav2 group -> rac1a group
  apc2/apc -> spata13/arhgef4
  spata13/arhgef4 -> rac1a group
  actb2/actb1 --- arpc2 group
  actb2/actb1 --- cfl2/cfl1/133401870 [CFL]; pfn2a group; tmsb2/133412403 [TMSB4]
  ssh1b group (ssh1b, ssh2b, ssh2a, ssh1a, si:ch211-203d1.3) dephosphorylates cfl2/cfl1/133401870 [CFL]
  myh10 group (myh10, 133414326 [MYH9s], 133414888 [MYH9s], 133403601 [MYH9s], 133403645 [MYH9s], 133415513 [MYH9s]) --- actb2/actb1; myl7 group
  133395207 [VCL]/133410155 [VCL] is linked to pip5k1ca group via 1-Phosphatidyl-D-myo-inositol 4,5-bisphosphate/1-Phosphatidyl-1D-myo-inositol 3,4-bisphosphate
  pip5k1ca group -| scinlb group (scinlb, gsna, 133399592 [GSN], 133405857 [GSN])

Genes
  lpar1 (133414011): lysophosphatidic acid receptor 1 [K04289]
  lpar2b (133403556): lysophosphatidic acid receptor 2b [K04291]
  133408060: lysophosphatidic acid receptor 6 isoform X1 [K04275]
  cxcl12a (133409680): chemokine (C-X-C motif) ligand 12a (stromal cell-derived factor 1) [K10031]
  cxcl12b (133403990): chemokine (C-X-C motif) ligand 12b (stromal cell-derived factor 1) [K10031]
  133410506: C-X-C chemokine receptor type 4 [K04189]
  133411479: C-X-C chemokine receptor type 4 [K04189]
  f2 (133411321): prothrombin [K01313; EC 3.4.21.5]
  133413813: coagulation factor II (thrombin) receptor [K03914]
  f2r (133399843): proteinase-activated receptor 1 isoform X1 [K03914]
  133407894: LOW QUALITY PROTEIN: insulin-like [K04526]
  133416067: LOW QUALITY PROTEIN: insulin-like [K04526]
  133416094: insulin-like [K04526]
  egf (133407368): pro-epidermal growth factor [K04357]
  fgf1a (133407634): putative fibroblast growth factor 1 isoform X1 [K18496]
  133415954: fibroblast growth factor 1 [K18496]
  fgf2 (133408191): fibroblast growth factor 2 [K18497]
  fgf5 (133400272): fibroblast growth factor 5 [K04358]
  fgf22 (133406425): fibroblast growth factor 22 [K04358]
  133400607: fibroblast growth factor [K04358]
  fgf18a (133407540): fibroblast growth factor 18a isoform X1 [K04358]
  fgf24 (133407566): fibroblast growth factor 24 isoform X1 [K04358]
  fgf16 (133407813): fibroblast growth factor 16 [K04358]
  133408092: fibroblast growth factor [K04358]
  fgf6a (133402501): fibroblast growth factor 6a [K04358]
  fgf10a (133413830): fibroblast growth factor 10a [K04358]
  133396922: fibroblast growth factor [K04358]
  fgf8a (133409765): fibroblast growth factor 8 [K04358]
  fgf20a (133404302): fibroblast growth factor 20a [K04358]
  fgf8b (133404536): fibroblast growth factor 8b [K04358]
  fgf7 (133399351): LOW QUALITY PROTEIN: fibroblast growth factor 7 [K04358]
  fgf19 (133399222): fibroblast growth factor 19 [K22603]
  fgf21 (133418131): fibroblast growth factor 21 [K22429]
  fgf23 (133397488): fibroblast growth factor 23 [K22428]
  pdgfab (133415223): platelet-derived growth factor alpha polypeptide b [K04359]
  133404330: platelet-derived growth factor subunit A [K04359]
  pdgfba (133404446): platelet-derived growth factor beta polypeptide a [K17386]
  pdgfc (133407885): platelet-derived growth factor C [K05450]
  pdgfd (133404990): platelet-derived growth factor D [K05450]
  133396747: melanoma receptor tyrosine-protein kinase-like isoform X1 [K04361; EC 2.7.10.1]
  egfra (133411354): epidermal growth factor receptor [K04361; EC 2.7.10.1]
  fgfr1a (133400419): fibroblast growth factor receptor 1-A isoform X1 [K04362; EC 2.7.10.1]
  133413432: fibroblast growth factor receptor 1-A-like isoform X1 [K04362; EC 2.7.10.1]
  fgfr2 (133410174): fibroblast growth factor receptor 2 isoform X1 [K05093; EC 2.7.10.1]
  fgfr3 (133412419): fibroblast growth factor receptor 3 isoform X1 [K05094; EC 2.7.10.1]
  fgfr4 (133415690): LOW QUALITY PROTEIN: fibroblast growth factor receptor 4 [K05095; EC 2.7.10.1]
  pdgfra (133406249): platelet-derived growth factor receptor alpha [K04363; EC 2.7.10.1]
  pdgfrb (133407552): platelet-derived growth factor receptor beta [K05089; EC 2.7.10.1]
  133415885: platelet-derived growth factor receptor beta-like [K05089; EC 2.7.10.1]
  fn1a (133410329): LOW QUALITY PROTEIN: fibronectin 1a [K05717]
  fn1b (133399297): fibronectin 1b isoform X1 [K05717]
  itga1 (133413785): integrin alpha-1 [K06480]
  itga2.2 (133399989): integrin alpha-2 [K06481]
  itga3b (133395189): integrin alpha-3b [K06482]
  133414684: integrin alpha-3-like isoform X1 [K06482]
  itga4 (133410466): integrin alpha-4 isoform X1 [K06483]
  itga5 (133407492): integrin alpha-5 [K06484]
  133408442: integrin alpha-5-like isoform X1 [K06484]
  133407498: integrin alpha-6-like [K06485]
  itga6a (133410534): integrin alpha-6 isoform X1 [K06485]
  itga6b (133411274): integrin alpha-6b isoform X1 [K06485]
  itga7 (133408962): LOW QUALITY PROTEIN: integrin alpha-7 [K06583]
  itga8 (133401659): integrin alpha-8 [K06584]
  itga9 (133410003): integrin alpha-9 [K06585]
  itga10 (133401924): integrin alpha-10 [K06586]
  133402517: integrin alpha-11-like isoform X1 [K06587]
  itga11a (133399152): integrin alpha-11a isoform X1 [K06587]
  itgav (133410278): integrin alpha-V isoform X1 [K06487]
  zmp:0000001082 (133404655): integrin alpha-D isoform X1 [K05718]
  133417996: integrin alpha-M-like [K06461]
  itgb1a (133396471): integrin beta-1a isoform X1 [K05719]
  itgb2 (133410454): integrin beta-2 isoform X1 [K06464]
  133417755: integrin beta-3-like isoform X1 [K06493]
  133414776: integrin beta-3-like [K06493]
  itgb4 (133418258): integrin beta-4 isoform X1 [K06525]
  itgb5 (133410479): integrin beta-5 [K06588]
  itgb6 (133399295): integrin beta-6 isoform X1 [K06589]
  itgb8 (133395655): integrin beta-8 isoform X1 [K06591]
  kng1 (133406592): kininogen-1 [K03898]
  bdkrb2 (133412779): B2 bradykinin receptor [K03916]
  bdkrb1 (133413000): B1 bradykinin receptor isoform X1 [K03916]
  chrm3b (133417865): muscarinic acetylcholine receptor M1 [K04129]
  chrm2a (133397342): muscarinic acetylcholine receptor M2a [K04130]
  chrm3a (133410018): muscarinic acetylcholine receptor M3 [K04131]
  chrm4a (133405667): muscarinic acetylcholine receptor M4 [K04132]
  chrm5b (133417412): muscarinic acetylcholine receptor M5b [K04133]
  chrm5a (133412756): muscarinic acetylcholine receptor M5a [K04133]
  c5 (133399617): LOW QUALITY PROTEIN: complement C5 [K03994]
  c6.2 (133413341): LOW QUALITY PROTEIN: complement component C6 [K03995]
  c7b (133414083): LOW QUALITY PROTEIN: complement component 7b [K03996]
  c7a (133399911): complement component C7 [K03996]
  c8a (133411861): complement component C8 alpha chain [K03997]
  133411770: complement component C8 beta chain-like [K03998]
  c8g (133396632): complement component C8 gamma chain [K03999]
  c9 (133413718): complement component C9 [K04000]
  gna12a (133403577): guanine nucleotide-binding protein subunit alpha-12a [K04346]
  133417741: LOW QUALITY PROTEIN: guanine nucleotide-binding protein subunit alpha-13-like [K04639]
  gna13b (133414353): guanine nucleotide-binding protein subunit alpha-13b isoform X1 [K04639]
  gng12a (133411979): guanine nucleotide-binding protein G(I)/G(S)/G(O) subunit gamma-12a [K04347]
  133415335: guanine nucleotide-binding protein G(I)/G(S)/G(O) subunit gamma-7-like [K04347]
  fgd1 (133399179): LOW QUALITY PROTEIN: FYVE, RhoGEF and PH domain-containing protein 1 [K05720]
  fgd (133409087): faciogenital dysplasia isoform X1 [K05722]
  133401786: focal adhesion kinase 1-like isoform X1 [K05725; EC 2.7.10.2]
  ptk2aa (133396003): protein tyrosine kinase 2aa isoform X1 [K05725; EC 2.7.10.2]
  bcar1 (133402900): breast cancer anti-estrogen resistance protein 1 isoform X1 [K05726]
  crkl (133413836): crk-like protein [K04438]
  133416205: adapter molecule crk-like [K04438]
  crk (133405417): adapter molecule crk [K04438]
  dock1 (133395310): dedicator of cytokinesis protein 1 [K13708]
  src (133407683): proto-oncogene tyrosine-protein kinase Src isoform X1 [K05704; EC 2.7.10.2]
  133408467: proto-oncogene tyrosine-protein kinase Src-like isoform X1 [K05704; EC 2.7.10.2]
  sos2 (133412669): son of sevenless homolog 2 [K03099]
  133403931: son of sevenless homolog 1-like isoform X1 [K03099]
  133403096: GTPase HRas [K02833]
  kras (133403059): GTPase KRas isoform X1 [K07827]
  zgc:55558 (133414337): GTPase KRas isoform X1 [K07827]
  rras (133415207): ras-related protein R-Ras [K07830]
  rras2 (133399364): ras-related protein R-Ras2 isoform X1 [K07830]
  133410351: ras-related protein M-Ras [K07831]
  arhgef6 (133407367): LOW QUALITY PROTEIN: rho guanine nucleotide exchange factor 6 [K05729]
  zgc:158659 (133397873): phosphatidylinositol 4,5-bisphosphate 3-kinase catalytic subunit alpha isoform isoform X1 [K00922; EC 2.7.1.153]
  pik3cd (133404795): phosphatidylinositol 4,5-bisphosphate 3-kinase catalytic subunit delta isoform isoform X1 [K00922; EC 2.7.1.153]
  pik3cb (133404801): phosphatidylinositol 4,5-bisphosphate 3-kinase catalytic subunit beta isoform isoform X1 [K00922; EC 2.7.1.153]
  133411165: phosphatidylinositol 4,5-bisphosphate 3-kinase catalytic subunit alpha isoform isoform X1 [K00922; EC 2.7.1.153]
  133405962: phosphatidylinositol 4,5-bisphosphate 3-kinase catalytic subunit alpha isoform-like isoform X1 [K00922; EC 2.7.1.153]
  133400156: phosphatidylinositol 3-kinase regulatory subunit alpha-like [K02649]
  133406435: phosphatidylinositol 3-kinase regulatory subunit gamma-like isoform X1 [K02649]
  pik3r1 (133413324): phosphatidylinositol 3-kinase regulatory subunit alpha isoform X1 [K02649]
  133411281: phosphatidylinositol 3-kinase regulatory subunit gamma-like isoform X1 [K02649]
  pik3r2 (133411283): phosphatidylinositol 3-kinase regulatory subunit beta isoform X1 [K02649]
  vav2 (133413368): guanine nucleotide exchange factor VAV2 isoform X1 [K05730]
  vav3a (133396360): guanine nucleotide exchange factor VAV3 isoform X1 [K05730]
  133403679: proto-oncogene vav-like isoform X1 [K05730]
  133411468: guanine nucleotide exchange factor VAV3-like isoform X1 [K05730]
  tiam1b (133404788): rho guanine nucleotide exchange factor TIAM1 isoform X1 [K05731]
  tiam1a (133416500): rho guanine nucleotide exchange factor TIAM1 isoform X1 [K05731]
  araf (133400428): serine/threonine-protein kinase A-Raf [K08845; EC 2.7.11.1]
  braf (133396939): serine/threonine-protein kinase B-raf isoform X1 [K04365; EC 2.7.11.1]
  raf1a (133409227): raf-1 proto-oncogene, serine/threonine kinase a isoform X1 [K04366; EC 2.7.11.1]
  mos (133396517): proto-oncogene serine/threonine-protein kinase mos [K04367; EC 2.7.11.1]
  map2k1 (133402354): dual specificity mitogen-activated protein kinase kinase 1 [K04368; EC 2.7.12.2]
  map2k2a (133406476): dual specificity mitogen-activated protein kinase kinase 2a [K04369; EC 2.7.12.2]
  mapk1 (133400250): mitogen-activated protein kinase 1 [K04371; EC 2.7.11.24]
  mapk3 (133414520): mitogen-activated protein kinase 3 [K04371; EC 2.7.11.24]
  akt1 (133412376): RAC-alpha serine/threonine-protein kinase [K04456; EC 2.7.11.1]
  akt3a (133409516): RAC-gamma serine/threonine-protein kinase isoform X1 [K04456; EC 2.7.11.1]
  akt3b (133404039): RAC-gamma serine/threonine-protein kinase [K04456; EC 2.7.11.1]
  akt2 (133404960): RAC-beta serine/threonine-protein kinase isoform X1 [K04456; EC 2.7.11.1]
  si:dkey-27i16.2 (133408069): regulator of cell cycle RGCC-like isoform X1 [K26108]
  rgcc (133410650): regulator of cell cycle RGCC isoform X1 [K26108]
  arhgef1 (133401368): rho guanine nucleotide exchange factor 1b isoform X1 [K12330]
  arhgef12a (133404974): rho guanine nucleotide exchange factor 12 isoform X1 [K07532]
  arhgap35b (133416209): rho GTPase-activating protein 35 [K05732]
  arhgap35a (133404938): rho GTPase-activating protein 35 [K05732]
  133408263: rho-related GTP-binding protein RhoA-B [K04513]
  133408288: rho-related GTP-binding protein RhoA-D [K04513]
  133408356: rho-related GTP-binding protein RhoA-C-like [K04513]
  rhoab (133404335): rho-related GTP-binding protein RhoA-B [K04513]
  rac1a (133417648): ras-related C3 botulinum toxin substrate 1 [K04392]
  133414370: ras-related C3 botulinum toxin substrate 1-like [K04392]
  133404601: ras-related C3 botulinum toxin substrate 2 [K07860]
  rac3b (133395307): ras-related C3 botulinum toxin substrate 3b [K07861]
  cdc42l (133401428): cell division cycle 42, like [K04393]
  133401807: cell division control protein 42 homolog isoform X1 [K04393]
  133395482: cell division control protein 42 homolog [K04393]
  133408361: LOW QUALITY PROTEIN: cell division control protein 42 homolog [K04393]
  pak1 (133405131): serine/threonine-protein kinase PAK 1 isoform X1 [K04409; EC 2.7.11.1]
  pak2b (133406396): serine/threonine-protein kinase PAK 2b isoform X1 [K04410; EC 2.7.11.1]
  133413099: serine/threonine-protein kinase PAK 2-like [K04410; EC 2.7.11.1]
  133416000: serine/threonine-protein kinase PAK 3 isoform X1 [K05733; EC 2.7.11.1]
  pak4 (133405404): LOW QUALITY PROTEIN: serine/threonine-protein kinase PAK 4 [K05734; EC 2.7.11.1]
  pak5 (133416912): LOW QUALITY PROTEIN: serine/threonine-protein kinase PAK 5 [K05736; EC 2.7.11.1]
  133412611: serine/threonine-protein kinase PAK 6 isoform X1 [K05735; EC 2.7.11.1]
  133410467: rho guanine nucleotide exchange factor 7-like isoform X1 [K13710]
  133410977: rho guanine nucleotide exchange factor 7-like isoform X1 [K13710]
  git1 (133404791): ARF GTPase-activating protein GIT1 isoform X1 [K05737]
  rock1 (133411886): rho-associated protein kinase 1 isoform X1 [K04514; EC 2.7.11.39]
  rock2a (133412540): rho-associated protein kinase 2 isoform X1 [K17388; EC 2.7.11.39]
  133416884: rho-associated protein kinase 2-like isoform X1 [K17388; EC 2.7.11.39]
  mylk4b (133406186): LOW QUALITY PROTEIN: myosin light chain kinase 2, skeletal/cardiac muscle [K00907; EC 2.7.11.18]
  133417751: myosin light chain kinase, smooth muscle-like isoform X1 [K00907; EC 2.7.11.18]
  mylk5 (133415023): myosin light chain kinase, smooth muscle isoform X1 [K00907; EC 2.7.11.18]
  133410432: myosin light chain kinase, smooth muscle-like isoform X1 [K00907; EC 2.7.11.18]
  mylk4a (133411176): myosin light chain kinase 2, skeletal/cardiac muscle [K00907; EC 2.7.11.18]
  133400349: serine/threonine-protein phosphatase PP1-gamma catalytic subunit A [K06269; EC 3.1.3.16]
  133412424: serine/threonine-protein phosphatase PP1-beta catalytic subunit-like [K06269; EC 3.1.3.16]
  133418224: serine/threonine-protein phosphatase alpha-2 isoform-like [K06269; EC 3.1.3.16]
  ppp1caa (133414570): protein phosphatase 1, catalytic subunit, alpha isozyme a isoform X1 [K06269; EC 3.1.3.16]
  133397597: serine/threonine-protein phosphatase PP1-beta catalytic subunit [K06269; EC 3.1.3.16]
  ppp1r12a (133397124): protein phosphatase 1 regulatory subunit 12A isoform X1 [K06270]
  133409718: protein phosphatase 1 regulatory subunit 12B-like isoform X1 [K12329]
  zmp:0000001167 (133402383): protein phosphatase 1 regulatory subunit 12A isoform X1 [K17457]
  ppp1r12c (133403621): protein phosphatase 1 regulatory subunit 12C [K17457]
  myl7 (133400605): myosin regulatory light chain 2, atrial isoform [K12754]
  myl9b (133408871): myosin regulatory light polypeptide 9b [K12755]
  myl12.1 (133396529): myosin, light chain 12, genome duplicate 1 [K12757]
  myl12.2 (133411573): myosin, light chain 12, genome duplicate 2 [K12757]
  mylpfb (133417702): myosin regulatory light chain 2, skeletal muscle [K12758]
  mylpfa (133414469): myosin regulatory light chain 2, skeletal muscle [K12758]
  133414326: LOW QUALITY PROTEIN: myosin-11-like [K10352]
  133414888: LOW QUALITY PROTEIN: myosin-10-like [K10352]
  myh10 (133403597): myosin-10 isoform X1 [K10352]
  133403601: myosin-9-like [K10352]
  133403645: myosin-11-like isoform X1 [K10352]
  133415513: myosin-9-like isoform X1 [K10352]
  diaph2 (133408169): protein diaphanous homolog 2 isoform X1 [K05741]
  slc9a1a (133401523): sodium/hydrogen exchanger 1 isoform X1 [K05742]
  slc9a1b (133395510): sodium/hydrogen exchanger 1b isoform X1 [K05742]
  133411927: phosphatidylinositol 4-phosphate 5-kinase type-1 alpha-like isoform X1 [K00889; EC 2.7.1.68]
  pip5k1ca (133406358): phosphatidylinositol 4-phosphate 5-kinase type-1 gamma isoform X1 [K00889; EC 2.7.1.68]
  133401260: phosphatidylinositol 4-phosphate 5-kinase type-1 alpha-like isoform X1 [K00889; EC 2.7.1.68]
  133395751: phosphatidylinositol 4-phosphate 5-kinase type-1 alpha-like isoform X1 [K00889; EC 2.7.1.68]
  133413995: LOW QUALITY PROTEIN: phosphatidylinositol 4-phosphate 5-kinase type-1 beta-like [K00889; EC 2.7.1.68]
  pip5k1bb (133399836): phosphatidylinositol 4-phosphate 5-kinase type-1 beta [K00889; EC 2.7.1.68]
  133411797: phosphatidylinositol 5-phosphate 4-kinase type-2 gamma isoform X1 [K00920; EC 2.7.1.149]
  133408587: phosphatidylinositol 5-phosphate 4-kinase type-2 gamma-like isoform X1 [K00920; EC 2.7.1.149]
  pip4k2aa (133396333): phosphatidylinositol 5-phosphate 4-kinase type-2 alpha isoform X1 [K00920; EC 2.7.1.149]
  133404516: phosphatidylinositol 5-phosphate 4-kinase type-2 beta isoform X1 [K00920; EC 2.7.1.149]
  pikfyve (133410279): 1-phosphatidylinositol 3-phosphate 5-kinase isoform X1 [K00921; EC 2.7.1.150]
  133415802: LIM domain kinase 1-like isoform X1 [K05743; EC 2.7.11.1]
  limk1a (133404831): LIM domain kinase 1a isoform X1 [K05743; EC 2.7.11.1]
  limk2 (133399770): LIM domain kinase 2 [K05744; EC 2.7.11.1]
  133407311: LOW QUALITY PROTEIN: protein diaphanous homolog 1-like [K05745]
  133399091: protein diaphanous homolog 3-like isoform X1 [K05745]
  133417765: brain-specific angiogenesis inhibitor 1-associated protein 2-like isoform X1 [K05627]
  zgc:158689 (133401489): brain-specific angiogenesis inhibitor 1-associated protein 2 isoform X1 [K05627]
  baiap2a (133415498): brain-specific angiogenesis inhibitor 1-associated protein 2a isoform X1 [K05627]
  enah (133417417): protein enabled homolog isoform X1 [K05746]
  133402949: actin nucleation-promoting factor WASL-like isoform X1 [K23612]
  waslb (133397302): WASP like actin nucleation promoting factor b isoform X1 [K23612]
  wasf2 (133396016): LOW QUALITY PROTEIN: wiskott-Aldrich syndrome protein family member 2 [K05748]
  cyfip1 (133406814): LOW QUALITY PROTEIN: cytoplasmic FMR1-interacting protein 1 homolog [K05749]
  cyfip2 (133407559): cytoplasmic FMR1-interacting protein 2 isoform X1 [K05749]
  nckap1l (133408383): nck-associated protein 1-like isoform X1 [K05750]
  nckap1 (133409941): nck-associated protein 1 isoform X1 [K05750]
  133402797: abl interactor 2-like isoform X1 [K05751]
  133410437: abl interactor 2-like isoform X1 [K05751]
  brk1 (133409326): probable protein BRICK1 [K05752]
  wasf1 (133416801): actin-binding protein WASF1 isoform X1 [K05753]
  133409585: actin-related protein 2-B [K17260]
  zgc:101810 (133398250): actin-related protein 2 isoform X1 [K17260]
  133403115: actin-related protein 3 [K18584]
  133410325: actin-related protein 3 isoform X1 [K18584]
  zgc:86896 (133414862): actin-related protein 2/3 complex subunit 1A-B [K05757]
  133404257: actin-related protein 2/3 complex subunit 1A [K05757]
  133404442: actin-related protein 2/3 complex subunit 1B-B-like [K05757]
  arpc2 (133412421): actin-related protein 2/3 complex subunit 2 [K05758]
  arpc3 (133413680): actin-related protein 2/3 complex subunit 3 [K05756]
  arpc4 (133408257): actin-related protein 2/3 complex subunit 4 [K05755]
  arpc4l (133408378): actin related protein 2/3 complex, subunit 4, like [K05755]
  arpc5b (133406775): actin-related protein 2/3 complex subunit 5b [K05754]
  actb2 (133414383): actin, cytoplasmic 2 [K05692]
  actb1 (133403582): actin, cytoplasmic 1 [K05692]
  pfn2a (133411814): profilin 2a isoform X1 [K05759]
  133406716: profilin-2-like [K05759]
  133406840: profilin-1-like [K05759]
  133415666: profilin-2-like [K05759]
  pxnb (133400402): mucin-2 isoform X1 [K05760]
  pxna (133408854): paxillin a [K05760]
  ezra (133412858): ezrin a isoform X1 [K08007]
  ezrb (133417123): ezrin b [K08007]
  133410319: radixin-like isoform X1 [K05762]
  133410861: radixin isoform X1 [K05762]
  133407590: moesin-like [K05763]
  133415754: moesin-like isoform X1 [K05763]
  133412403: thymosin beta-12 [K05764]
  tmsb2 (133407778): thymosin beta [K05764]
  133401870: cofilin-2-like [K05765]
  cfl2 (133401873): cofilin-2 [K05765]
  cfl1 (133407755): cofilin-1 [K05765]
  si:ch211-203d1.3 (133407337): protein phosphatase Slingshot homolog 3 isoform X1 [K05766; EC 3.1.3.16, 3.1.3.48]
  ssh1b (133413429): LOW QUALITY PROTEIN: protein phosphatase Slingshot homolog 1 [K05766; EC 3.1.3.16, 3.1.3.48]
  ssh2b (133415633): protein phosphatase Slingshot homolog 2b isoform X1 [K05766; EC 3.1.3.16, 3.1.3.48]
  ssh2a (133405146): protein phosphatase Slingshot homolog 2 isoform X1 [K05766; EC 3.1.3.16, 3.1.3.48]
  ssh1a (133399777): protein phosphatase Slingshot homolog 1 isoform X1 [K05766; EC 3.1.3.16, 3.1.3.48]
  133395207: vinculin isoform X1 [K05700]
  133410155: LOW QUALITY PROTEIN: vinculin-like [K05700]
  iqgap1 (133395470): LOW QUALITY PROTEIN: ras GTPase-activating-like protein IQGAP1 [K16848]
  iqgap2 (133399841): ras GTPase-activating-like protein IQGAP2 isoform X1 [K05767]
  scinlb (133411860): scinderin like b [K05768]
  gsna (133413572): gelsolin a [K05768]
  133399592: gelsolin-like isoform X1 [K05768]
  133405857: gelsolin-like [K05768]
  actn1 (133413103): alpha-actinin-1 isoform X1 [K05699]
  133405378: alpha-actinin-4 isoform X1 [K05699]
  apc2 (133406209): adenomatous polyposis coli protein 2 [K02085]
  apc (133413413): adenomatous polyposis coli protein isoform X1 [K02085]
  spata13 (133396687): spermatogenesis-associated protein 13 isoform X1 [K05769]
  arhgef4 (133396758): rho guanine nucleotide exchange factor 4 isoform X1 [K05769]

Compounds on the reference map, across all species
1-Acyl-sn-glycerol 3-phosphate; Acetylcholine; 1-Phosphatidyl-D-myo-inositol 4,5-bisphosphate; Phosphatidylinositol-3,4,5-trisphosphate; 1-Phosphatidyl-1D-myo-inositol 3,4-bisphosphate

Related pathways
  MAPK signaling pathway; Focal adhesion; Adherens junction
